# Protein homeostasis > ubiquitin-proteasome system > membrane-associated protein degradation > ER-associated protein degradation (ERAD) > delivery to proteasome > ubiquitin shuttling factor (DSK2)

Organism: Actinidia chinensis
Source: MapMan bin assignment (PLAZA 5.0)

Genes assigned to this bin (6):
Actinidia20567, Actinidia35679, Actinidia18003, Actinidia28742, Actinidia22908, Actinidia17381

Identifier: 19.2.4.2.4.3
Parent bin: Protein homeostasis > ubiquitin-proteasome system > membrane-associated protein degradation > ER-associated protein degradation (ERAD) > delivery to proteasome
